MapMan bin: Coenzyme metabolism > iron-sulfur cluster assembly machinery > cytosolic CIA system > assembly phase > electron donor complex > component DRE2
Species: Punica granatum
Database: MapMan bin assignment (PLAZA 5.0)
Identifier: 7.11.3.1.1.1
Parent bin: Coenzyme metabolism > iron-sulfur cluster assembly machinery > cytosolic CIA system > assembly phase > electron donor complex

Genes assigned to this bin (1):
- PGR042G0762
